# Protein homeostasis > protein quality control > smallHsp holdase chaperone activities > class-PX protein

Organism: Cardamine hirsuta
Source: MapMan bin assignment (PLAZA 5.0)

Genes assigned to this bin (1):
- CARHR215160

Identifier: 19.1.8.10
Parent bin: Protein homeostasis > protein quality control > smallHsp holdase chaperone activities
